Histidine biosynthesis in Pseudodesulfovibrio aespoeensis Aspo-2

Genome GCF_000176915.2 (Thermodesulfobacteriota); 10 of 11 orthologous groups present.

- PrsA, Phosphoribosylpyrophosphate synthetase (COG0462; EC 2.7.6.1): DAES_RS04385 (WP_013513828.1, 312 aa)
- HisG, ATP phosphoribosyltransferase (COG0040; EC 2.4.2.17): DAES_RS15415 (WP_013515967.1, 292 aa)
- HisI1, Phosphoribosyl-AMP cyclohydrolase (COG0139; EC 3.5.4.19): DAES_RS15410 (WP_013515966.1, 124 aa)
- HisA, Phosphoribosylformimino-5-aminoimidazole carboxamide ribonucleotide (ProFAR) isomerase (COG0106; EC 5.3.1.16): DAES_RS12350 (WP_013515364.1, 244 aa)
- HisF, Imidazole glycerol-phosphate, synthase subunit (COG0107; EC 4.3.2.10): DAES_RS06920 (WP_013514318.1, 259 aa), DAES_RS10045 (WP_013514913.1, 289 aa)
- HisH, Imidazole glycerol-phosphate synthase, glutamine amidotransferase subunit (COG0118; EC 4.3.2.10): DAES_RS06925 (WP_013514319.1, 213 aa), DAES_RS10050 (WP_013514914.1, 224 aa)
- HisB2, Imidazole glycerol-phosphate dehydratase (COG0131; EC 4.2.1.19): DAES_RS12380 (WP_013515369.1, 195 aa)
- HisB1/GmhB, Histidinol phosphatase, HAD superfamily (COG0241; EC 3.1.3.15): DAES_RS11525 (WP_013515201.1, 179 aa)
- HIS2, Histidinol phosphatase, PHP family (COG1387; EC 3.1.3.15): DAES_RS07135 (WP_013514361.1, 220 aa)
- HisD, Histidinol dehydrogenase (COG0141; EC 1.1.1.23): DAES_RS06180 (WP_013514176.1, 434 aa)
Not found in this genome: HisI2 (COG0140)
